DUMP biosynthesis in Candidatus Amoebophilus asiaticus 5a2

Class: Pyrimidine metabolism. Proteins placed by automatic annotation (unreviewed entries).

Sub-pathway: dUMP from dCTP (dUTP route)
Step 2 of 2: dUTP diphosphatase (EC 3.6.1.23). Genes: dut (Aasi_0076, B3EUA6)
  dUTP + H2O = dUMP + diphosphate + H(+) [RHEA:10248]
